L-threonine biosynthesis in Jiangella aurantiaca

Class: Amino-acid biosynthesis. Proteins placed by automatic annotation (unreviewed entries).

Sub-pathway: L-threonine from L-aspartate
Step 1 of 5: aspartate kinase (EC 2.7.2.4). Genes: E1262_09060 (A0A4R5AGK4)
  L-aspartate + ATP = 4-phospho-L-aspartate + ADP [RHEA:23776]
Step 2 of 5: aspartate-semialdehyde dehydrogenase (EC 1.2.1.11). Genes: asd (E1262_09065, A0A4R5AG46)
  L-aspartate 4-semialdehyde + phosphate + NADP(+) = 4-phospho-L-aspartate + NADPH + H(+) [RHEA:24284]
Step 3 of 5: homoserine dehydrogenase (EC 1.1.1.3). Genes: E1262_23470 (A0A4V2YRG8)
  L-homoserine + NAD(+) = L-aspartate 4-semialdehyde + NADH + H(+) [RHEA:15757]
  L-homoserine + NADP(+) = L-aspartate 4-semialdehyde + NADPH + H(+) [RHEA:15761]
Step 4 of 5: homoserine kinase (EC 2.7.1.39). Genes: thrB (E1262_23460, A0A4R5A3G5)
  L-homoserine + ATP = O-phospho-L-homoserine + ADP + H(+) [RHEA:13985]
Step 5 of 5: threonine synthase (EC 4.2.3.1). Genes: E1262_23465 (A0A4R5A518)
  O-phospho-L-homoserine + H2O = L-threonine + phosphate [RHEA:10840]
